Organism: Alligator sinensis. Proteins placed by automatic annotation (unreviewed entries).

Sub-pathway: N-acetyl-alpha-D-glucosamine 1-phosphate from alpha-D-glucosamine 6-phosphate (route I)
Step 1 of 2: glucosamine-phosphate N-acetyltransferase (EC 2.3.1.4). Genes: GNPNAT1 (A0A1U8DE43)
  D-glucosamine 6-phosphate + acetyl-CoA = N-acetyl-D-glucosamine 6-phosphate + CoA + H(+) [RHEA:10292]
Step 2 of 2: phosphoacetylglucosamine mutase (EC 5.4.2.3). Genes: PGM3 (A0A1U7S9D8)
  N-acetyl-alpha-D-glucosamine 1-phosphate = N-acetyl-D-glucosamine 6-phosphate [RHEA:23804]

Sub-pathway: alpha-D-glucosamine 6-phosphate from D-fructose 6-phosphate
Step 1 of 1: glutamine--fructose-6-phosphate transaminase (isomerizing) (EC 2.6.1.16). Genes: GFPT2 (A0A3Q0GV72), GFPT1 (A0A3Q0HEN5)
  D-fructose 6-phosphate + L-glutamine = D-glucosamine 6-phosphate + L-glutamate [RHEA:13237]

Pathway: UDP-N-acetyl-alpha-D-glucosamine biosynthesis (nucleotide-sugar biosynthesis) in Alligator sinensis.
